One subsystem of 754.3 (emmamglass/ProbioticsAndWomensHealth), a genome-scale metabolic model of Pasteurella dagmatis: 3 reactions and 4 genes.
The model file names no subsystems; reactions are grouped by the subsystem or pathway that their identifiers have in BiGG, VMH, KEGG or MetaCyc, so a group may be only a fragment of its pathway.
Identifiers like cthd:CDO33_00245 are KEGG genes, often of other species, which seem to stand in for this genome's matching genes.

1. UDP-N-acetylmuramate:L-alanine ligase (ADP-forming), EC 6.3.2.8
   UDP-MurNAc + ATP + L-Alanine -> UDP-N-acetylmuramoyl-L-alanine + ADP + Phosphate + H+  (cytosol)
   Genes: cthd:CDO33_00245 or pdag:4362423_00243

2. UDP-N-acetylmuramoyl-L-alanine:D-glutamate ligase(ADP-forming), EC 6.3.2.9
   UDP-N-acetylmuramoyl-L-alanine + ATP + D-Glutamate -> UDP-N-acetylmuramoyl-L-alanyl-D-glutamate + ADP + Phosphate + H+  (cytosol)
   Genes: pdag:4362423_00240

3. Glutamate Racemase, EC 5.1.1.3
   L-Glutamate <-> D-Glutamate  (cytosol)
   Genes: pdag:4362423_01267

Genes: cthd:CDO33_00245, pdag:4362423_00243, pdag:4362423_01267, pdag:4362423_00240

Subsystem: D-Glutamine and D-glutamate metabolism